Pathway: Folate transport and metabolism - Vibrio ziniensis
KEGG pathway vzi04981
Organism: Vibrio ziniensis (Prokaryotes > Bacteria > other Gammaproteobacteria > Vibrio)
Projected from a reference pathway through KEGG orthologs, so not all of it need apply to this organism.
Only part of this genome's gene assignments is listed here.
Class: Organismal Systems > Digestive system

## Genes
folA (G5S32_12815): dihydrofolate reductase [K00287; EC 1.5.1.3]
metH (G5S32_13050): 5-methyltetrahydrofolate--homocysteine methyltransferase [K00548; EC 2.1.1.13]
